One subsystem of Path2Models BMID000000142580, a genome-scale metabolic model of Thermus sp. CCB_US3_UF1: 29 reactions and 21 genes.
The model assigns no subsystems; reactions are grouped by the KEGG pathway of their KEGG reaction, so a group may be only a fragment of its pathway. Arrows are two-way because the pipeline did not curate directions.

- H2O + D-glyceraldehyde 3-phosphate + L-tryptophan zwitterion <=> L-serine + (1S,2R)-1-C-(indol-3-yl)glycerol 3-phosphate(2-) in the intracellular. L-serine hydro-lyase [adding 1-C-(indol-3-yl)glycerol 3-phosphate; L-tryptophan and glyceraldehyde-3-phosphate-forming] (EC 4.2.1.20), encoded by TCCBUS3UF1_15900 or TCCBUS3UF1_15910.
- indole + D-glyceraldehyde 3-phosphate <=> (1S,2R)-1-C-(indol-3-yl)glycerol 3-phosphate(2-) in the intracellular. (1S,2R)-1-C-(indol-3-yl)glycerol 3-phosphate D-glyceraldehyde-3-phosphate-lyase (EC 4.1.2.8, 4.2.1.20), encoded by TCCBUS3UF1_15900.
- H(+) + 1-(2-carboxylatophenylamino)-1-deoxy-D-ribulose 5-phosphate(3-) <=> CO(2) + H2O + (1S,2R)-1-C-(indol-3-yl)glycerol 3-phosphate(2-) in the intracellular. 1-(2-Carboxyphenylamino)-1-deoxy-D-ribulose-5-phosphate carboxy-lyase(cyclizing) (EC 4.1.1.48), encoded by TCCBUS3UF1_9750.
- H(+) + prephenate <=> CO(2) + H2O + keto-phenylpyruvate in the intracellular. prephenate hydro-lyase (decarboxylating; phenylpyruvate-forming) (EC 1.3.1.12, 4.2.1.51, 4.2.1.91), encoded by TCCBUS3UF1_16010.
- H(+) + L-arogenate(1-) <=> CO(2) + H2O + L-phenylalanine in the intracellular. L-arogenate hydro-lyase (decarboxylating; L-phenylalanine-forming) (EC 4.2.1.51, 4.2.1.91), encoded by TCCBUS3UF1_16010.
- prephenate + NAD(+) <=> NADH(2-) + CO(2) + 3-(4-hydroxyphenyl)pyruvate in the intracellular. Prephenate:NAD+ oxidoreductase(decarboxylating) (EC 1.3.1.12, 1.3.1.43, 1.3.1.52), encoded by TCCBUS3UF1_8150.
- 2-oxoglutarate + L-tyrosine zwitterion <=> 3-(4-hydroxyphenyl)pyruvate + L-glutamate in the intracellular. L-tyrosine:2-oxoglutarate aminotransferase (EC 2.6.1.1, 2.6.1.5, 2.6.1.57, 2.6.1.9), encoded by TCCBUS3UF1_22070 or TCCBUS3UF1_13400 or TCCBUS3UF1_7650.
- CO(2) + 3-(4-hydroxyphenyl)pyruvate + NADPH <=> NADP(+) + prephenate in the intracellular. Prephenate:NADP+ oxidoreductase(decarboxylating) (EC 1.3.1.13, 1.3.1.43), encoded by TCCBUS3UF1_8150.
- H(+) + NADPH + 3-Dehydroshikimate <=> NADP(+) + shikimate in the intracellular. Shikimate:NADP+ 3-oxidoreductase (EC 1.1.1.25, 1.1.1.282), encoded by TCCBUS3UF1_14330.
- H(+) + 3-phosphoshikimate + ADP <=> ATP + shikimate in the intracellular. ATP:shikimate 3-phosphotransferase (EC 2.7.1.71), encoded by TCCBUS3UF1_6300.
- 3-Dehydroshikimate + pyrroloquinoline quinol(3-) <=> pyrroloquinoline quinone + shikimate in the intracellular. Shikimate:pyrroloquinoline-quinone 3-oxidoreductase (EC 1.1.5.8, 1.1.99.25), encoded by TCCBUS3UF1_14330.
- H(+) + NADH(2-) + 3-Dehydroshikimate <=> shikimate + NAD(+) in the intracellular. shikimate:NAD+ 3-oxidoreductase (EC 1.1.1.-, 1.1.1.25, 1.1.1.282), encoded by TCCBUS3UF1_14330.
- H2O + NAD(+) + L-phenylalanine <=> H(+) + NADH(2-) + NH4(+) + keto-phenylpyruvate in the intracellular. L-phenylalanine:NAD+ oxidoreductase (deaminating) (EC 1.4.1.20, 1.4.1.9), encoded by TCCBUS3UF1_13400 or TCCBUS3UF1_22070 or TCCBUS3UF1_7650.
- H(+) + anthranilate + H2O + pyruvate <=> NH4(+) + chorismate(2-) in the intracellular. chorismate pyruvate-lyase (amino-accepting; anthranilate-forming) (EC 4.1.3.27), encoded by TCCBUS3UF1_4420 or TCCBUS3UF1_4430.
- chorismate(2-) + phosphate <=> 5-O-(1-carboxylatovinyl)-3-phosphonatoshikimate in the intracellular. 5-O-(1-Carboxyvinyl)-3-phosphoshikimate phosphate-lyase (chorismate-forming) (EC 4.2.3.5), encoded by TCCBUS3UF1_6310.
- 3-phosphoshikimate + phosphoenolpyruvate <=> 5-O-(1-carboxylatovinyl)-3-phosphonatoshikimate + phosphate in the intracellular. Phosphoenolpyruvate:3-phosphoshikimate 5-O-(1-carboxyvinyl)-transferase (EC 2.5.1.19), encoded by TCCBUS3UF1_18090.
- H(+) + anthranilate + pyruvate + L-glutamate <=> chorismate(2-) + L-glutamine zwitterion in the intracellular. Chorismate pyruvate-lyase (amino-accepting) (EC 4.1.3.27), encoded by TCCBUS3UF1_4420 or TCCBUS3UF1_4430.
- chorismate(2-) <=> prephenate in the intracellular. Chorismate pyruvatemutase (EC 5.4.99.5), encoded by TCCBUS3UF1_11560 or TCCBUS3UF1_4170.
- H2O + dioxygen + L-phenylalanine <=> NH4(+) + keto-phenylpyruvate + hydrogen peroxide in the intracellular. L-Phenylalanine:oxygen oxidoreductase (deaminating) (EC 1.4.3.2), encoded by TCCBUS3UF1_13400 or TCCBUS3UF1_22070 or TCCBUS3UF1_7650.
- H(+) + H2O + dioxygen + L-tyrosine zwitterion <=> H(+) + NH4(+) + 3-(4-hydroxyphenyl)pyruvate + hydrogen peroxide in the intracellular. L-Tyrosine:oxygen oxidoreductase (deaminating) (EC 1.4.3.2), encoded by TCCBUS3UF1_13400 or TCCBUS3UF1_22070 or TCCBUS3UF1_7650.
- pyruvate + L-tyrosine zwitterion <=> 3-(4-hydroxyphenyl)pyruvate + L-alanine zwitterion in the intracellular. L-tyrosine:pyruvate aminotransferase (EC 2.6.1.58), encoded by TCCBUS3UF1_13400 or TCCBUS3UF1_22070 or TCCBUS3UF1_7650.
- pyruvate + L-phenylalanine <=> keto-phenylpyruvate + L-alanine zwitterion in the intracellular. L-phenylalanine:pyruvate aminotransferase (EC 2.6.1.58), encoded by TCCBUS3UF1_13400 or TCCBUS3UF1_22070 or TCCBUS3UF1_7650.
- 2-oxoglutarate + L-phenylalanine <=> keto-phenylpyruvate + L-glutamate in the intracellular. L-Phenylalanine:2-oxoglutarate aminotransferase (EC 2.6.1.1, 2.6.1.24, 2.6.1.42, 2.6.1.5, 2.6.1.57, 2.6.1.58, 2.6.1.60, 2.6.1.7, 2.6.1.9), encoded by TCCBUS3UF1_13400 or TCCBUS3UF1_7650 or TCCBUS3UF1_22070.
- H2O + L-tryptophan zwitterion <=> indole + L-serine in the intracellular. L-serine hydro-lyase (adding indole; L-tryptophan-forming) (EC 4.2.1.122, 4.2.1.20), encoded by TCCBUS3UF1_15910 or TCCBUS3UF1_15900.
- H2O + D-erythrose 4-phosphate(2-) + phosphoenolpyruvate <=> 7-phospho-2-dehydro-3-deoxy-D-arabino-heptonate + phosphate in the intracellular. Phosphoenolpyruvate:D-erythrose-4-phosphate C-(1-carboxyvinyl)transferase (phosphate hydrolysing, 2-carboxy-2-oxoethyl-forming) (EC 2.5.1.54, 4.1.2.15), encoded by TCCBUS3UF1_4170 or TCCBUS3UF1_8160.
- (-)-3-dehydroquinate + phosphate <=> 7-phospho-2-dehydro-3-deoxy-D-arabino-heptonate in the intracellular. 2-Dehydro-3-deoxy-D-arabino-heptonate 7-phosphate phosphate-lyase (cyclyzing) (EC 4.2.3.4, 4.6.1.3), encoded by TCCBUS3UF1_6290.
- anthranilate + 5-phosphoribosyl diphosphate <=> diphosphate(3-) + N-(5-phosphonato-beta-D-ribosyl)anthranilate in the intracellular. N-(5-Phospho-D-ribosyl)anthranilate:pyrophosphate phosphoribosyl-transferase (EC 2.4.2.18), encoded by TCCBUS3UF1_4440.
- N-(5-phosphonato-beta-D-ribosyl)anthranilate <=> 1-(2-carboxylatophenylamino)-1-deoxy-D-ribulose 5-phosphate(3-) in the intracellular. N-(5-Phospho-beta-D-ribosyl)anthranilate ketol-isomerase (EC 5.3.1.24), encoded by TCCBUS3UF1_5490.
- H2O + 3-Dehydroshikimate <=> (-)-3-dehydroquinate in the intracellular. 3-Dehydroquinate hydro-lyase (EC 4.2.1.10), encoded by TCCBUS3UF1_6570.

Genes: TCCBUS3UF1_15900, TCCBUS3UF1_15910, TCCBUS3UF1_22070, TCCBUS3UF1_13400, TCCBUS3UF1_7650, TCCBUS3UF1_4170, TCCBUS3UF1_8160, TCCBUS3UF1_6310, TCCBUS3UF1_9750, TCCBUS3UF1_5490, TCCBUS3UF1_4440, TCCBUS3UF1_4420, TCCBUS3UF1_4430, TCCBUS3UF1_11560, TCCBUS3UF1_16010, TCCBUS3UF1_8150, TCCBUS3UF1_18090, TCCBUS3UF1_6300, TCCBUS3UF1_14330, TCCBUS3UF1_6570, TCCBUS3UF1_6290

Subsystem: Phenylalanine, tyrosine and tryptophan biosynthesis